Fatty acid biosynthesis - Polyangium aurulentum
KEGG pathway pauu00061
Organism: Polyangium aurulentum (Prokaryotes > Bacteria > Myxococcota > Polyangium)
Projected from a reference pathway through KEGG orthologs, so not all of it need apply to this organism.
Class: Metabolism > Lipid metabolism

Fatty acid biosynthesis, elongation (module M00083, complete in this genome)
1) Acetyl-[acyl-carrier protein] + Malonyl-[acyl-carrier protein] => Acetoacetyl-[acp]. Acetyl-[acyl-carrier protein] + Malonyl-[acyl-carrier protein] <=> Acetoacetyl-[acp] + CO2 + Acyl-carrier protein (R04355, EC 2.3.1.179, 2.3.1.41). Catalysed by 3-oxoacyl-[acyl-carrier-protein] synthase I: E8A73_001200, E8A73_001215, E8A73_022940, E8A73_029290; 3-oxoacyl-[acyl-carrier-protein] synthase II: E8A73_001210, E8A73_001405, E8A73_012345, E8A73_028880, fabF (E8A73_032755).
2) Acetoacetyl-[acp] <=> (3R)-3-Hydroxybutanoyl-[acyl-carrier protein]. (3R)-3-Hydroxybutanoyl-[acyl-carrier protein] + NADP+ <=> Acetoacetyl-[acp] + NADPH + H+ (R04533, EC 1.1.1.100). Catalysed by 3-oxoacyl-[acyl-carrier protein] reductase: E8A73_001185, fabG (E8A73_001220), E8A73_001310, E8A73_002860, E8A73_005955, E8A73_024025, E8A73_024035, fabG (E8A73_032745), fabG (E8A73_036380), fabG (E8A73_036950), E8A73_044735.
3) (3R)-3-Hydroxybutanoyl-[acyl-carrier protein] <=> But-2-enoyl-[acyl-carrier protein]. (3R)-3-Hydroxybutanoyl-[acyl-carrier protein] <=> But-2-enoyl-[acyl-carrier protein] + H2O (R04428, EC 4.2.1.59). Catalysed by 3-hydroxyacyl-[acyl-carrier-protein] dehydratase: E8A73_001195, E8A73_024775, fabZ (E8A73_026165).
4) But-2-enoyl-[acyl-carrier protein] <=> Butyryl-[acp]. Butyryl-[acp] + NAD+ <=> But-2-enoyl-[acyl-carrier protein] + NADH + H+ (R04429, EC 1.3.1.9). Catalysed by enoyl-[acyl-carrier protein] reductase / trans-2-enoyl-CoA reductase (NAD+): E8A73_004375.
5) Butyryl-[acp] + Malonyl-[acyl-carrier protein] => 3-Oxohexanoyl-[acp]. Butyryl-[acp] + Malonyl-[acyl-carrier protein] <=> 3-Oxohexanoyl-[acp] + CO2 + Acyl-carrier protein (R04952, EC 2.3.1.179, 2.3.1.41). Catalysed by 3-oxoacyl-[acyl-carrier-protein] synthase I: E8A73_001200, E8A73_001215, E8A73_022940, E8A73_029290; 3-oxoacyl-[acyl-carrier-protein] synthase II: E8A73_001210, E8A73_001405, E8A73_012345, E8A73_028880, fabF.
6) 3-Oxohexanoyl-[acp] <=> (3R)-3-Hydroxyhexanoyl-[acyl-carrier protein]. (3R)-3-Hydroxyhexanoyl-[acyl-carrier protein] + NADP+ <=> 3-Oxohexanoyl-[acp] + NADPH + H+ (R04953, EC 1.1.1.100). Catalysed by 3-oxoacyl-[acyl-carrier protein] reductase: E8A73_001185, fabG, E8A73_001310, E8A73_002860, E8A73_005955, E8A73_024025, E8A73_024035, E8A73_044735.
7) (3R)-3-Hydroxyhexanoyl-[acyl-carrier protein] <=> trans-Hex-2-enoyl-[acp]. (3R)-3-Hydroxyhexanoyl-[acyl-carrier protein] <=> trans-Hex-2-enoyl-[acp] + H2O (R04954, EC 4.2.1.59). Catalysed by 3-hydroxyacyl-[acyl-carrier-protein] dehydratase: E8A73_001195, E8A73_024775, fabZ.
8) trans-Hex-2-enoyl-[acp] <=> Hexanoyl-[acp]. Hexanoyl-[acp] + NAD+ <=> trans-Hex-2-enoyl-[acp] + NADH + H+ (R04955, EC 1.3.1.9). Catalysed by enoyl-[acyl-carrier protein] reductase / trans-2-enoyl-CoA reductase (NAD+): E8A73_004375.
9) Hexanoyl-[acp] + Malonyl-[acyl-carrier protein] => 3-Oxooctanoyl-[acp]. Hexanoyl-[acp] + Malonyl-[acyl-carrier protein] <=> 3-Oxooctanoyl-[acp] + CO2 + Acyl-carrier protein (R04957, EC 2.3.1.179, 2.3.1.41). Catalysed by 3-oxoacyl-[acyl-carrier-protein] synthase I: E8A73_001200, E8A73_001215, E8A73_022940, E8A73_029290; 3-oxoacyl-[acyl-carrier-protein] synthase II: E8A73_001210, E8A73_001405, E8A73_012345, E8A73_028880, fabF.
10) 3-Oxooctanoyl-[acp] <=> (3R)-3-Hydroxyoctanoyl-[acyl-carrier protein]. (3R)-3-Hydroxyoctanoyl-[acyl-carrier protein] + NADP+ <=> 3-Oxooctanoyl-[acp] + NADPH + H+ (R04536, EC 1.1.1.100). Catalysed by 3-oxoacyl-[acyl-carrier protein] reductase: E8A73_001185, fabG, E8A73_001310, E8A73_002860, E8A73_005955, E8A73_024025, E8A73_024035, E8A73_044735.
11) (3R)-3-Hydroxyoctanoyl-[acyl-carrier protein] <=> trans-Oct-2-enoyl-[acp]. (3R)-3-Hydroxyoctanoyl-[acyl-carrier protein] <=> trans-Oct-2-enoyl-[acp] + H2O (R04537, EC 4.2.1.59). Catalysed by 3-hydroxyacyl-[acyl-carrier-protein] dehydratase: E8A73_001195, E8A73_024775, fabZ.
12) trans-Oct-2-enoyl-[acp] <=> Octanoyl-[acp]. Octanoyl-[acp] + NAD+ <=> trans-Oct-2-enoyl-[acp] + NADH + H+ (R04958, EC 1.3.1.9). Catalysed by enoyl-[acyl-carrier protein] reductase / trans-2-enoyl-CoA reductase (NAD+): E8A73_004375.
13) Octanoyl-[acp] + Malonyl-[acyl-carrier protein] => 3-Oxodecanoyl-[acp]. Octanoyl-[acp] + Malonyl-[acyl-carrier protein] <=> 3-Oxodecanoyl-[acp] + CO2 + Acyl-carrier protein (R04960, EC 2.3.1.179, 2.3.1.41). Catalysed by 3-oxoacyl-[acyl-carrier-protein] synthase I: E8A73_001200, E8A73_001215, E8A73_022940, E8A73_029290; 3-oxoacyl-[acyl-carrier-protein] synthase II: E8A73_001210, E8A73_001405, E8A73_012345, E8A73_028880, fabF.
14) 3-Oxodecanoyl-[acp] <=> (3R)-3-Hydroxydecanoyl-[acyl-carrier protein]. (3R)-3-Hydroxydecanoyl-[acyl-carrier protein] + NADP+ <=> 3-Oxodecanoyl-[acp] + NADPH (R04534, EC 1.1.1.100). Catalysed by 3-oxoacyl-[acyl-carrier protein] reductase: E8A73_001185, fabG, E8A73_001310, E8A73_002860, E8A73_005955, E8A73_024025, E8A73_024035, E8A73_044735.
15) (3R)-3-Hydroxydecanoyl-[acyl-carrier protein] <=> trans-Dec-2-enoyl-[acp]. (3R)-3-Hydroxydecanoyl-[acyl-carrier protein] <=> trans-Dec-2-enoyl-[acp] + H2O (R04535, EC 4.2.1.59). Catalysed by 3-hydroxyacyl-[acyl-carrier-protein] dehydratase: E8A73_001195, E8A73_024775, fabZ.
16) trans-Dec-2-enoyl-[acp] <=> Decanoyl-[acp]. Decanoyl-[acp] + NAD+ <=> trans-Dec-2-enoyl-[acp] + NADH + H+ (R04961, EC 1.3.1.9). Catalysed by enoyl-[acyl-carrier protein] reductase / trans-2-enoyl-CoA reductase (NAD+): E8A73_004375.
17) Decanoyl-[acp] + Malonyl-[acyl-carrier protein] => 3-Oxododecanoyl-[acp]. Decanoyl-[acp] + Malonyl-[acyl-carrier protein] <=> 3-Oxododecanoyl-[acp] + CO2 + Acyl-carrier protein (R04963, EC 2.3.1.179, 2.3.1.41). Catalysed by 3-oxoacyl-[acyl-carrier-protein] synthase I: E8A73_001200, E8A73_001215, E8A73_022940, E8A73_029290; 3-oxoacyl-[acyl-carrier-protein] synthase II: E8A73_001210, E8A73_001405, E8A73_012345, E8A73_028880, fabF.
18) 3-Oxododecanoyl-[acp] <=> (3R)-3-Hydroxydodecanoyl-[acyl-carrier protein]. (3R)-3-Hydroxydodecanoyl-[acyl-carrier protein] + NADP+ <=> 3-Oxododecanoyl-[acp] + NADPH + H+ (R04964, EC 1.1.1.100). Catalysed by 3-oxoacyl-[acyl-carrier protein] reductase: E8A73_001185, fabG, E8A73_001310, E8A73_002860, E8A73_005955, E8A73_024025, E8A73_024035, E8A73_044735.
19) (3R)-3-Hydroxydodecanoyl-[acyl-carrier protein] <=> trans-Dodec-2-enoyl-[acp]. (3R)-3-Hydroxydodecanoyl-[acyl-carrier protein] <=> trans-Dodec-2-enoyl-[acp] + H2O (R04965, EC 4.2.1.59). Catalysed by 3-hydroxyacyl-[acyl-carrier-protein] dehydratase: E8A73_001195, E8A73_024775, fabZ.
20) trans-Dodec-2-enoyl-[acp] <=> Dodecanoyl-[acyl-carrier protein]. Dodecanoyl-[acyl-carrier protein] + NAD+ <=> trans-Dodec-2-enoyl-[acp] + NADH + H+ (R04724, EC 1.3.1.9). Catalysed by enoyl-[acyl-carrier protein] reductase / trans-2-enoyl-CoA reductase (NAD+): E8A73_004375.
21) Dodecanoyl-[acyl-carrier protein] + Malonyl-[acyl-carrier protein] => 3-Oxotetradecanoyl-[acp]. Dodecanoyl-[acyl-carrier protein] + Malonyl-[acyl-carrier protein] <=> 3-Oxotetradecanoyl-[acp] + CO2 + Acyl-carrier protein (R04726, EC 2.3.1.179, 2.3.1.41). Catalysed by 3-oxoacyl-[acyl-carrier-protein] synthase I: E8A73_001200, E8A73_001215, E8A73_022940, E8A73_029290; 3-oxoacyl-[acyl-carrier-protein] synthase II: E8A73_001210, E8A73_001405, E8A73_012345, E8A73_028880, fabF.
22) 3-Oxotetradecanoyl-[acp] <=> (3R)-3-Hydroxytetradecanoyl-[acyl-carrier protein]. (3R)-3-Hydroxytetradecanoyl-[acyl-carrier protein] + NADP+ <=> 3-Oxotetradecanoyl-[acp] + NADPH + H+ (R04566, EC 1.1.1.100). Catalysed by 3-oxoacyl-[acyl-carrier protein] reductase: E8A73_001185, fabG, E8A73_001310, E8A73_002860, E8A73_005955, E8A73_024025, E8A73_024035, E8A73_044735.
23) (3R)-3-Hydroxytetradecanoyl-[acyl-carrier protein] <=> trans-Tetradec-2-enoyl-[acp]. (3R)-3-Hydroxytetradecanoyl-[acyl-carrier protein] <=> trans-Tetradec-2-enoyl-[acp] + H2O (R04568, EC 4.2.1.59). Catalysed by 3-hydroxyacyl-[acyl-carrier-protein] dehydratase: E8A73_001195, E8A73_024775, fabZ.
24) trans-Tetradec-2-enoyl-[acp] <=> Tetradecanoyl-[acp]. Tetradecanoyl-[acp] + NAD+ <=> trans-Tetradec-2-enoyl-[acp] + NADH + H+ (R04966, EC 1.3.1.9). Catalysed by enoyl-[acyl-carrier protein] reductase / trans-2-enoyl-CoA reductase (NAD+): E8A73_004375.
25) Tetradecanoyl-[acp] + Malonyl-[acyl-carrier protein] => 3-Oxohexadecanoyl-[acp]. Tetradecanoyl-[acp] + Malonyl-[acyl-carrier protein] <=> 3-Oxohexadecanoyl-[acp] + CO2 + Acyl-carrier protein (R04968, EC 2.3.1.179, 2.3.1.41). Catalysed by 3-oxoacyl-[acyl-carrier-protein] synthase I: E8A73_001200, E8A73_001215, E8A73_022940, E8A73_029290; 3-oxoacyl-[acyl-carrier-protein] synthase II: E8A73_001210, E8A73_001405, E8A73_012345, E8A73_028880, fabF.
26) 3-Oxohexadecanoyl-[acp] <=> (3R)-3-Hydroxypalmitoyl-[acyl-carrier protein]. (3R)-3-Hydroxypalmitoyl-[acyl-carrier protein] + NADP+ <=> 3-Oxohexadecanoyl-[acp] + NADPH + H+ (R04543, EC 1.1.1.100). Catalysed by 3-oxoacyl-[acyl-carrier protein] reductase: E8A73_001185, fabG, E8A73_001310, E8A73_002860, E8A73_005955, E8A73_024025, E8A73_024035, E8A73_044735.
27) (3R)-3-Hydroxypalmitoyl-[acyl-carrier protein] <=> trans-Hexadec-2-enoyl-[acp]. (3R)-3-Hydroxypalmitoyl-[acyl-carrier protein] <=> trans-Hexadec-2-enoyl-[acp] + H2O (R04544, EC 4.2.1.59). Catalysed by 3-hydroxyacyl-[acyl-carrier-protein] dehydratase: E8A73_001195, E8A73_024775, fabZ.
28) trans-Hexadec-2-enoyl-[acp] <=> Hexadecanoyl-[acp]. Hexadecanoyl-[acp] + NAD+ <=> trans-Hexadec-2-enoyl-[acp] + NADH + H+ (R04969, EC 1.3.1.9). Catalysed by enoyl-[acyl-carrier protein] reductase / trans-2-enoyl-CoA reductase (NAD+): E8A73_004375.

Fatty acid biosynthesis, initiation (module M00082, complete in this genome)
1) Acetyl-CoA <=> Malonyl-CoA. ATP + Acetyl-CoA + HCO3- <=> ADP + Orthophosphate + Malonyl-CoA (R00742, EC 6.4.1.2). Catalysed by acetyl-CoA carboxylase, biotin carboxylase subunit: E8A73_030460, accC (E8A73_035630), E8A73_043540; acetyl-CoA carboxylase carboxyl transferase subunit alpha: E8A73_010935; acetyl-CoA carboxylase carboxyl transferase subunit beta: accD (E8A73_004190); acetyl-CoA carboxylase biotin carboxyl carrier protein: E8A73_033815, accB (E8A73_035625).
2) Malonyl-CoA => Malonyl-[acyl-carrier protein]. Malonyl-CoA + Acyl-carrier protein <=> CoA + Malonyl-[acyl-carrier protein] (R01626, EC 2.3.1.39). Catalysed by [acyl-carrier-protein] S-malonyltransferase: fabD (E8A73_032740).
3) From the substrate of step 1: Acetyl-CoA => Acetyl-[acyl-carrier protein]. Reaction R01624. No gene is listed for this step.
4) Acetyl-[acyl-carrier protein] + Malonyl-[acyl-carrier protein] => Acetoacetyl-[acp]. Reaction R04355 (E8A73_001200, E8A73_001215, E8A73_022940, E8A73_029290, E8A73_001210, E8A73_001405, E8A73_012345, E8A73_028880, fabF), as in step 1 of module M00083.
* Alternative to steps 3-4: Acetyl-CoA + Malonyl-[acyl-carrier protein] => Acetoacetyl-[acp]. Acetyl-CoA + Malonyl-[acyl-carrier protein] <=> Acetoacetyl-[acp] + CoA + CO2 (R10707, EC 2.3.1.180). Catalysed by 3-oxoacyl-[acyl-carrier-protein] synthase III: E8A73_001620, E8A73_010990, E8A73_012355, E8A73_012360, E8A73_032730, E8A73_043200, E8A73_044265.

Further reactions
* Hexadecanoic acid => Palmitoyl-CoA. ATP + Hexadecanoic acid + CoA <=> AMP + Palmitoyl-CoA + Diphosphate (R01280, EC 6.2.1.3). Catalysed by long-chain-fatty-acid---CoA ligase: E8A73_007720, E8A73_028605, E8A73_036365.
* Acyl-[acyl-carrier protein] + Malonyl-[acyl-carrier protein] => 3-Oxoacyl-[acyl-carrier protein]. Acyl-[acyl-carrier protein] + Malonyl-[acyl-carrier protein] <=> 3-Oxoacyl-[acyl-carrier protein] + CO2 + Acyl-carrier protein (R02768, EC 2.3.1.179, 2.3.1.41). Catalysed by 3-oxoacyl-[acyl-carrier-protein] synthase I: E8A73_001200, E8A73_001215, E8A73_022940, E8A73_029290; 3-oxoacyl-[acyl-carrier-protein] synthase II: E8A73_001210, E8A73_001405, E8A73_012345, E8A73_028880, fabF.
* 3-Oxoacyl-[acyl-carrier protein] <=> (3R)-3-Hydroxyacyl-[acyl-carrier protein]. (3R)-3-Hydroxyacyl-[acyl-carrier protein] + NADP+ <=> 3-Oxoacyl-[acyl-carrier protein] + NADPH + H+ (R02767, EC 1.1.1.100). Catalysed by 3-oxoacyl-[acyl-carrier protein] reductase: E8A73_001185, fabG, E8A73_001310, E8A73_002860, E8A73_005955, E8A73_024025, E8A73_024035, E8A73_044735.
* (3R)-3-Hydroxyacyl-[acyl-carrier protein] <=> trans-2,3-Dehydroacyl-[acyl-carrier protein]. (3R)-3-Hydroxyacyl-[acyl-carrier protein] <=> trans-2,3-Dehydroacyl-[acyl-carrier protein] + H2O (R10208, EC 4.2.1.59). Catalysed by 3-hydroxyacyl-[acyl-carrier-protein] dehydratase: E8A73_001195, E8A73_024775, fabZ.
* trans-2,3-Dehydroacyl-[acyl-carrier protein] <=> Acyl-[acyl-carrier protein]. Acyl-[acyl-carrier protein] + NAD+ <=> trans-2,3-Dehydroacyl-[acyl-carrier protein] + NADH + H+ (R01403, EC 1.3.1.9). Catalysed by enoyl-[acyl-carrier protein] reductase / trans-2-enoyl-CoA reductase (NAD+): E8A73_004375.
* Hexadecanoyl-[acp] + Malonyl-[acyl-carrier protein] => 3-Oxostearoyl-[acp]. Hexadecanoyl-[acp] + Malonyl-[acyl-carrier protein] <=> 3-Oxostearoyl-[acp] + Acyl-carrier protein + CO2 (R07762, EC 2.3.1.179, 2.3.1.41). Catalysed by 3-oxoacyl-[acyl-carrier-protein] synthase I: E8A73_001200, E8A73_001215, E8A73_022940, E8A73_029290; 3-oxoacyl-[acyl-carrier-protein] synthase II: E8A73_001210, E8A73_001405, E8A73_012345, E8A73_028880, fabF.
* 3-Oxostearoyl-[acp] <=> (3R)-3-Hydroxyoctadecanoyl-[acyl-carrier protein]. 3-Oxostearoyl-[acp] + NADPH + H+ <=> (3R)-3-Hydroxyoctadecanoyl-[acyl-carrier protein] + NADP+ (R07763, EC 1.1.1.100). Catalysed by 3-oxoacyl-[acyl-carrier protein] reductase: E8A73_001185, fabG, E8A73_001310, E8A73_002860, E8A73_005955, E8A73_024025, E8A73_024035, E8A73_044735.
* (3R)-3-Hydroxyoctadecanoyl-[acyl-carrier protein] <=> (2E)-Octadecenoyl-[acp]. (3R)-3-Hydroxyoctadecanoyl-[acyl-carrier protein] <=> (2E)-Octadecenoyl-[acp] + H2O (R07764, EC 2.3.1.-, 4.2.1.-). Catalysed by 3-hydroxyacyl-[acyl-carrier-protein] dehydratase: E8A73_001195, E8A73_024775, fabZ.
* Long-chain fatty acid => Long-chain acyl-CoA. ATP + Long-chain fatty acid + CoA <=> AMP + Diphosphate + Long-chain acyl-CoA (R00390, EC 6.2.1.3). Catalysed by long-chain-fatty-acid---CoA ligase: E8A73_007720, E8A73_028605, E8A73_036365.
* Malonate => Malonyl-CoA. ATP + Malonate + CoA <=> AMP + Diphosphate + Malonyl-CoA (R12300, EC 6.2.1.76, 6.2.1.-). Catalysed by malonyl-CoA/methylmalonyl-CoA synthetase: E8A73_014455.

Other genes on the map
* E8A73_000195: acyl carrier protein [K02078]
* E8A73_001400: acyl carrier protein [K02078]
* E8A73_028875: hypothetical protein [K02078]
* acpP (E8A73_032750): acyl carrier protein [K02078]

Compounds on the reference map, across all species
Acetyl-CoA; Malonyl-CoA; Palmitoyl-CoA; Acyl-[acyl-carrier protein]; Acyl-carrier protein; Hexadecanoic acid; Malonate; Long-chain fatty acid; 3-Oxoacyl-[acyl-carrier protein]; trans-2,3-Dehydroacyl-[acyl-carrier protein]; (9Z)-Octadecenoic acid; Oleoyl-[acyl-carrier protein]; Malonyl-[acyl-carrier protein]; (3R)-3-Hydroxyacyl-[acyl-carrier protein]; Octadecanoic acid; Decanoic acid; Dodecanoic acid; Long-chain acyl-CoA; Acetyl-[acyl-carrier protein]; Octadecanoyl-[acyl-carrier protein]; cis-Dec-3-enoyl-[acp]; But-2-enoyl-[acyl-carrier protein]; (3R)-3-Hydroxybutanoyl-[acyl-carrier protein]; (3R)-3-Hydroxydecanoyl-[acyl-carrier protein]; (3R)-3-Hydroxyoctanoyl-[acyl-carrier protein]; (3R)-3-Hydroxypalmitoyl-[acyl-carrier protein]; (3R)-3-Hydroxytetradecanoyl-[acyl-carrier protein]; Dodecanoyl-[acyl-carrier protein]; Acetoacetyl-[acp]; Butyryl-[acp]; 3-Oxohexanoyl-[acp]; (3R)-3-Hydroxyhexanoyl-[acyl-carrier protein]; trans-Hex-2-enoyl-[acp]; Hexanoyl-[acp]; 3-Oxooctanoyl-[acp]; trans-Oct-2-enoyl-[acp]; Octanoyl-[acp]; 3-Oxodecanoyl-[acp]; trans-Dec-2-enoyl-[acp]; Decanoyl-[acp]; 3-Oxododecanoyl-[acp]; (3R)-3-Hydroxydodecanoyl-[acyl-carrier protein]; trans-Dodec-2-enoyl-[acp]; 3-Oxotetradecanoyl-[acp]; trans-Tetradec-2-enoyl-[acp]; Tetradecanoyl-[acp]; 3-Oxohexadecanoyl-[acp]; trans-Hexadec-2-enoyl-[acp]; Hexadecanoyl-[acp]; Octanoic acid; Tetradecanoic acid; (9Z)-Hexadecenoic acid; 3-Oxostearoyl-[acp]; (3R)-3-Hydroxyoctadecanoyl-[acyl-carrier protein]; (2E)-Octadecenoyl-[acp]; Hexadecenoyl-[acyl-carrier protein]; Long-chain acyl-[acyl-carrier protein]; n-7 Unsaturated acyl-[acyl-carrier protein]

Modules complete in this genome
* beta-Oxidation, acyl-CoA synthesis (M00086)
* Fatty acid biosynthesis, initiation (M00082)
* Fatty acid biosynthesis, elongation (M00083)

Related pathways
* Citrate cycle (TCA cycle); Fatty acid degradation; beta-Alanine metabolism; Glycerolipid metabolism; Glycerophospholipid metabolism; Pyruvate metabolism; Lipoic acid metabolism
